Gene set: KEGG_PRE-MRNA-SPLICING_FACTOR_38B
Species: Populus trichocarpa
Database: PlantGSEA
Description: pre-mRNA-splicing factor 38B

Genes (2):
- Potri.004G075700
- Potri.T059800
